Glycolysis / Gluconeogenesis in Desulfovibrio vulgaris str Hildenborough
Subsystem of EMBL GEMs Desulfovibrio vulgaris str Hildenborough, a genome-scale metabolic model of Desulfovibrio vulgaris str Hildenborough. It holds 21 reactions and 27 genes.
The model file names no subsystems; reactions are grouped by the subsystem or pathway that their identifiers have in BiGG, VMH, KEGG or MetaCyc, so a group may be only a fragment of its pathway.

reaction | equation | compartment | EC | gene rule | PMID
ALCD2y: Alcohol dehydrogenase (ethanol, NADP) | Ethanol + NADP+ <=> Acetaldehyde + H+ + NADPH | cytosol | 1.1.1.1, 1.1.1.184, 1.1.1.2 | YP_012097.1 | -
ENO: Enolase | D-Glycerate 2-phosphate <=> H2O + Phosphoenolpyruvate | cytosol | 4.2.1.11 | YP_009546.1 | -
PYK: Pyruvate kinase | ADP + H+ + Phosphoenolpyruvate => ATP + Pyruvate | cytosol | 2.7.1.40 | YP_011726.1 or YP_011775.1 | -
LDH_L: L-lactate dehydrogenase | L-Lactate + NAD+ <=> H+ + NADH + Pyruvate | cytosol | 1.1.1.27 | YP_009822.1 | -
PPS: Phosphoenolpyruvate synthase | ATP + H2O + Pyruvate => AMP + 2 H+ + Phosphoenolpyruvate + Phosphate | cytosol | 2.7.9.2 | YP_009377.1 or YP_009471.1 or YP_011050.1 | -
FBA: Fructose-bisphosphate aldolase | D-Fructose 1,6-bisphosphate <=> Dihydroxyacetone phosphate + Glyceraldehyde 3-phosphate | cytosol | 4.1.2.13 | YP_009684.1 or YP_011356.1 | -
TPI: Triose-phosphate isomerase | Dihydroxyacetone phosphate <=> Glyceraldehyde 3-phosphate | cytosol | 5.3.1.1 | YP_010895.1 | -
F6PA: Fructose 6-phosphate aldolase | D-Fructose 6-phosphate <=> Dihydroxyacetone + Glyceraldehyde 3-phosphate | cytosol | 4.1.2 | - | -
GAPD: Glyceraldehyde-3-phosphate dehydrogenase | Glyceraldehyde 3-phosphate + NAD+ + Phosphate <=> 3-Phospho-D-glyceroyl phosphate + H+ + NADH | cytosol | 1.2.1.59 | YP_009787.1 | -
GAPDi_nadp: Glyceraldehyde-3-phosphate dehydrogenase (NAD(P)+) (phosphorylating) | 3-Phospho-D-glyceroyl phosphate + H+ + NADPH => Glyceraldehyde 3-phosphate + NADP+ + Phosphate | cytosol | 1.2.1.59 | YP_009787.1 | -
PGK: Phosphoglycerate kinase | 3-Phospho-D-glycerate + ATP <=> 3-Phospho-D-glyceroyl phosphate + ADP | cytosol | 2.7.2.3 | YP_010895.1 or YP_011741.1 | -
FBP: Fructose-bisphosphatase | D-Fructose 1,6-bisphosphate + H2O => D-Fructose 6-phosphate + Phosphate | cytosol | 3.1.3.11 | YP_010758.1 or YP_011058.1 | -
PGI: Glucose-6-phosphate isomerase | D-Glucose 6-phosphate <=> D-Fructose 6-phosphate | cytosol | 5.3.1.9 | YP_012432.1 | -
GCCc: Glycine-cleavage complex | NAD+ + Dihydrolipolprotein => H+ + NADH + Lipoylprotein | cytosol | 1.8.1.4 | YP_010642.1 | -
HEX1: Hexokinase (D-glucose:ATP) | ATP + D-Glucose => ADP + D-Glucose 6-phosphate + H+ | cytosol | 2.7.1.2 | YP_010256.2 | -
PGM: Phosphoglycerate mutase | D-Glycerate 2-phosphate <=> 3-Phospho-D-glycerate | cytosol | 5.4.2.12 | YP_010110.1 or YP_010838.1 or YP_012147.1 or YP_012521.1 | -
GLBRAN2: 1,4-alpha-glucan branching enzyme (glycogen -> bglycogen) | Glycogen => Branching glycogen | cytosol | 2.4.1.18 | YP_011456.1 | -
GLDBRAN2: Glycogen debranching enzyme (bglycogen -> glycogen) | Branching glycogen => Glycogen | cytosol | 2.4.1.18 | - | -
GLCP: Glycogen phosphorylase | Glycogen + Phosphate => D-Glucose 1-phosphate | cytosol | - | YP_011456.1 or YP_011562.1 | -
GLGC: Glucose-1-phosphate adenylyltransferase | ATP + D-Glucose 1-phosphate + H+ => ADPglucose + Diphosphate | cytosol | 2.7.7.27 | YP_010502.1 | -
GLCS1: Glycogen synthase (ADPGlc) | ADPglucose => ADP + Glycogen + H+ | cytosol | 2.4.1.21 | YP_009094.1 or YP_011457.1 | -